Organism: Paenibacillus lemnae. Proteins placed by automatic annotation (unreviewed entries).

Sub-pathway: L-histidine from 5-phospho-alpha-D-ribose 1-diphosphate
Step 1 of 9: ATP phosphoribosyltransferase (EC 2.4.2.17). Genes: hisG (HII30_15680, A0A848MCP0)
  1-(5-phospho-beta-D-ribosyl)-ATP + diphosphate = 5-phospho-alpha-D-ribose 1-diphosphate + ATP [RHEA:18473]
Step 3 of 9: phosphoribosyl-AMP cyclohydrolase (EC 3.5.4.19); phosphoribosyl-ATP diphosphatase (EC 3.6.1.31). Genes: hisI (HII30_15650, A0A848M7M6)
  1-(5-phospho-beta-D-ribosyl)-5'-AMP + H2O = 1-(5-phospho-beta-D-ribosyl)-5-[(5-phospho-beta-D-ribosylamino)methylideneamino]imidazole-4-carboxamide [RHEA:20049]
  1-(5-phospho-beta-D-ribosyl)-ATP + H2O = 1-(5-phospho-beta-D-ribosyl)-5'-AMP + diphosphate + H(+) [RHEA:22828]
Step 4 of 9: 1-(5-phosphoribosyl)-5-[(5-phosphoribosylamino)methylideneamino]imidazole-4-carboxamide isomerase (EC 5.3.1.16). Genes: hisA (HII30_15660, A0A848MAL1)
  1-(5-phospho-beta-D-ribosyl)-5-[(5-phospho-beta-D-ribosylamino)methylideneamino]imidazole-4-carboxamide = 5-[(5-phospho-1-deoxy-D-ribulos-1-ylimino)methylamino]-1-(5-phospho-beta-D-ribosyl)imidazole-4-carboxamide [RHEA:15469]
Step 5 of 9: imidazole glycerol-phosphate synthase (EC 4.3.2.10). Genes: hisF (HII30_15655, A0A848MAB4)
  5-[(5-phospho-1-deoxy-D-ribulos-1-ylimino)methylamino]-1-(5-phospho-beta-D-ribosyl)imidazole-4-carboxamide + L-glutamine = D-erythro-1-(imidazol-4-yl)glycerol 3-phosphate + 5-amino-1-(5-phospho-beta-D-ribosyl)imidazole-4-carboxamide + L-glutamate + H(+) [RHEA:24793]
Step 5 of 9: imidazole glycerol-phosphate synthase (EC 4.3.2.10); glutaminase (EC 3.5.1.2). Genes: hisH (HII30_15665, A0A848MAH6)
  5-[(5-phospho-1-deoxy-D-ribulos-1-ylimino)methylamino]-1-(5-phospho-beta-D-ribosyl)imidazole-4-carboxamide + L-glutamine = D-erythro-1-(imidazol-4-yl)glycerol 3-phosphate + 5-amino-1-(5-phospho-beta-D-ribosyl)imidazole-4-carboxamide + L-glutamate + H(+) [RHEA:24793]
  L-glutamine + H2O = L-glutamate + NH4(+) [RHEA:15889]
Step 6 of 9: imidazoleglycerol-phosphate dehydratase (EC 4.2.1.19). Genes: hisB (HII30_15670, A0A848MAV4)
  D-erythro-1-(imidazol-4-yl)glycerol 3-phosphate = 3-(imidazol-4-yl)-2-oxopropyl phosphate + H2O [RHEA:11040]
Step 7 of 9: histidinol-phosphate transaminase (EC 2.6.1.9). Genes: hisC (HII30_14555, A0A848MC21)
  L-histidinol phosphate + 2-oxoglutarate = 3-(imidazol-4-yl)-2-oxopropyl phosphate + L-glutamate [RHEA:23744]
Step 8 of 9: histidinol-phosphatase (EC 3.1.3.15). Genes: HII30_07725 (A0A848M630), hisJ (HII30_15645, A0A848M842)
  L-histidinol phosphate + H2O = L-histidinol + phosphate [RHEA:14465]
Step 9 of 9: histidinol dehydrogenase (EC 1.1.1.23). Genes: hisD (HII30_15675, A0A848MB45)
  L-histidinol + 2 NAD(+) + H2O = L-histidine + 2 NADH + 3 H(+) [RHEA:20641]

Not placed at a step:
Other members. Genes: hisZ (HII30_15685, A0A848M957)

Pathway: L-histidine biosynthesis (amino-acid biosynthesis) in Paenibacillus lemnae.
